# Propanoate metabolism - Mirounga leonina (Southern elephant seal)
KEGG pathway mlx00640
Organism: Mirounga leonina (Southern elephant seal) (Eukaryotes > Animals > Mammals > Carnivora)
The steps and any description are KEGG's general ones. This genome's genes are matched to them by orthology.
Class: Metabolism > Carbohydrate metabolism

[Propanoyl-CoA metabolism, propanoyl-CoA => succinyl-CoA (module M00741, complete in this genome)]
Step 1: Propanoyl-CoA => (S)-Methylmalonyl-CoA. ATP + Propanoyl-CoA + HCO3- <=> ADP + Orthophosphate + (S)-Methylmalonyl-CoA (R01859, EC 6.4.1.3). Catalysed by propionyl-CoA carboxylase alpha subunit: PCCA (118009262); propionyl-CoA carboxylase beta subunit: PCCB (118004117).
Step 2: (S)-Methylmalonyl-CoA <=> (R)-Methylmalonyl-CoA. (R)-Methylmalonyl-CoA <=> (S)-Methylmalonyl-CoA (R02765, EC 5.1.99.1). Catalysed by methylmalonyl-CoA/ethylmalonyl-CoA epimerase: MCEE (118022973).
Step 3: (R)-Methylmalonyl-CoA <=> Succinyl-CoA (R00833, EC 5.4.99.2). Catalysed by methylmalonyl-CoA mutase: MMUT (118001434).

[Malonate semialdehyde pathway, propanoyl-CoA => acetyl-CoA (module M00013, partly present)]
Step 1: Propanoyl-CoA <=> Propenoyl-CoA. Electron-transferring flavoprotein + Propanoyl-CoA <=> Reduced electron-transferring flavoprotein + Propenoyl-CoA (R04432, EC 1.3.8.1). Catalysed by butyryl-CoA dehydrogenase: ACADS (118018557). Alternatively: Propanoyl-CoA + Oxygen <=> Propenoyl-CoA + Hydrogen peroxide (R12356, EC 1.3.3.6). Catalysed by acyl-CoA oxidase: ACOX3 (118010755), ACOX1 (118024250).
Step 2: Propenoyl-CoA <=> 3-Hydroxypropionyl-CoA. 3-Hydroxypropionyl-CoA <=> Propenoyl-CoA + H2O (R03045, EC 4.2.1.17). Catalysed by enoyl-CoA hydratase: ECHS1 (117998069); enoyl-CoA hydratase / 3-hydroxyacyl-CoA dehydrogenase / 3,2-trans-enoyl-CoA isomerase: EHHADH (118006911); enoyl-CoA hydratase / long-chain 3-hydroxyacyl-CoA dehydrogenase: HADHA (118007670).
Step 3: 3-Hydroxypropionyl-CoA => 3-Hydroxypropanoate. 3-Hydroxypropanoate + CoA <=> 3-Hydroxypropionyl-CoA + H2O (R03158, EC 3.1.2.4). Catalysed by 3-hydroxyisobutyryl-CoA hydrolase: HIBCH (118012215).
Step 4: 3-Hydroxypropanoate <=> 3-Oxopropanoate. Reaction R01608. No gene is listed for this step.
Step 5: 3-Oxopropanoate => Acetyl-CoA. 3-Oxopropanoate + CoA + NAD+ <=> Acetyl-CoA + CO2 + NADH + H+ (R00705, EC 1.2.1.18, 1.2.1.27). Catalysed by malonate-semialdehyde dehydrogenase (acetylating) / methylmalonate-semialdehyde dehydrogenase: ALDH6A1 (118002656). Alternatively: 3-Oxopropanoate + CoA + NADP+ <=> Acetyl-CoA + CO2 + NADPH + H+ (R00706, EC 1.2.1.18). Catalysed by malonate-semialdehyde dehydrogenase (acetylating) / methylmalonate-semialdehyde dehydrogenase: ALDH6A1.

[Further reactions]
- Propanoyl-CoA <=> Propionyladenylate. Propionyladenylate + CoA <=> AMP + Propanoyl-CoA (R00926, EC 6.2.1.1, 6.2.1.17). Catalysed by acetyl-CoA synthetase: ACSS1 (118011166), ACSS2 (118011409); propionyl-CoA synthetase: ACSS3 (118008520).
- Propionyladenylate <=> Propanoate. ATP + Propanoate <=> Diphosphate + Propionyladenylate (R01354, EC 6.2.1.1, 6.2.1.17). Catalysed by acetyl-CoA synthetase: ACSS1, ACSS2; propionyl-CoA synthetase: ACSS3.
- Thiamin diphosphate + 2-Oxobutanoate => 2-(alpha-Hydroxypropyl)thiamine diphosphate. 2-Oxobutanoate + Thiamin diphosphate <=> 2-(alpha-Hydroxypropyl)thiamine diphosphate + CO2 (R10996, EC 1.2.4.4). Catalysed by 2-oxoisovalerate dehydrogenase E1 component subunit alpha: BCKDHA (118022626); 2-oxoisovalerate dehydrogenase E1 component subunit beta: BCKDHB (118001420).
- 2-(alpha-Hydroxypropyl)thiamine diphosphate + Enzyme N6-(lipoyl)lysine <=> Enzyme N6-(S-propyldihydrolipoyl)lysine + Thiamin diphosphate (R10997, EC 1.2.4.4). Catalysed by 2-oxoisovalerate dehydrogenase E1 component subunit alpha: BCKDHA; 2-oxoisovalerate dehydrogenase E1 component subunit beta: BCKDHB.
- Enzyme N6-(S-propyldihydrolipoyl)lysine => Enzyme N6-(dihydrolipoyl)lysine + Propanoyl-CoA. Propanoyl-CoA + Enzyme N6-(dihydrolipoyl)lysine <=> CoA + Enzyme N6-(S-propyldihydrolipoyl)lysine (R10998, EC 2.3.1.168). Catalysed by 2-oxoisovalerate dehydrogenase E2 component (dihydrolipoyl transacylase): DBT (118019088).
- Enzyme N6-(dihydrolipoyl)lysine => Enzyme N6-(lipoyl)lysine. Enzyme N6-(dihydrolipoyl)lysine + NAD+ <=> Enzyme N6-(lipoyl)lysine + NADH + H+ (R07618, EC 1.8.1.4). Catalysed by dihydrolipoyl dehydrogenase: DLD (118020610).
- beta-Alanine <=> 3-Oxopropanoate. beta-Alanine + 2-Oxoglutarate <=> 3-Oxopropanoate + L-Glutamate (R00908, EC 2.6.1.19). Catalysed by 4-aminobutyrate aminotransferase / (S)-3-amino-2-methylpropionate transaminase: ABAT (118021813).
- Acetyl-CoA => Malonyl-CoA. ATP + Acetyl-CoA + HCO3- <=> ADP + Orthophosphate + Malonyl-CoA (R00742, EC 6.4.1.2). Catalysed by acetyl-CoA carboxylase / biotin carboxylase 2: ACACB (118018582); acetyl-CoA carboxylase / biotin carboxylase 1: ACACA (118024650).
- Malonyl-CoA => Acetyl-CoA. Malonyl-CoA <=> Acetyl-CoA + CO2 (R00233, EC 4.1.1.9). Catalysed by malonyl-CoA decarboxylase: MLYCD (118023519).
- (S)-Methylmalonyl-CoA => Propanoyl-CoA. (S)-Methylmalonyl-CoA <=> Propanoyl-CoA + CO2 (R00923, EC 4.1.1.-). Catalysed by ethylmalonyl-CoA/methylmalonyl-CoA decarboxylase: ECHDC1 (118000720).
- (S)-Methylmalonate semialdehyde => Propanoyl-CoA. (S)-Methylmalonate semialdehyde + CoA + NAD+ <=> Propanoyl-CoA + CO2 + NADH + H+ (R00935, EC 1.2.1.27). Catalysed by malonate-semialdehyde dehydrogenase (acetylating) / methylmalonate-semialdehyde dehydrogenase: ALDH6A1.
- Succinate <=> Succinyl-CoA. GTP + Succinate + CoA <=> GDP + Orthophosphate + Succinyl-CoA (R00432, EC 6.2.1.4). Catalysed by succinyl-CoA synthetase alpha subunit: SUCLG1 (118007923); succinyl-CoA synthetase beta subunit: SUCLG2 (118005553), SUCLA2 (118009429).
- 2-Hydroxybutanoic acid <=> 2-Oxobutanoate. 2-Hydroxybutanoic acid + NAD+ <=> 2-Oxobutanoate + NADH + H+ (R01000, EC 1.1.1.27). Catalysed by L-lactate dehydrogenase: 118001868, 118001986, 118004246, 118007607, LDHA (118015669), 118015671, 118020711, 118022267, 118024752, LDHB (118025586).

[Compounds on the reference map, across all species]
Acetyl-CoA; Oxaloacetate; Succinate; Thiamin diphosphate; Malonyl-CoA; Succinyl-CoA; beta-Alanine; Propanoyl-CoA; 2-Oxobutanoate; Glycerone phosphate; Propanoate; (S)-Lactate; 3-Oxopropanoate; (S)-Lactaldehyde; Propanal; Acrylic acid; Methylglyoxal; Propane-1,2-diol; (S)-Methylmalonyl-CoA; Propynoate; Lactoyl-CoA; Propenoyl-CoA; 3-Hydroxypropanoate; (R)-Methylmalonyl-CoA; Methylmalonate; 2-Methylcitrate; beta-Alanyl-CoA; Propanoyl phosphate; (Z)-But-2-ene-1,2,3-tricarboxylate; (2S,3R)-3-Hydroxybutane-1,2,3-tricarboxylate; Hydroxyacetone; 3-Hydroxypropionyl-CoA; Propane-1-ol; Propionyladenylate; 2-Hydroxybutanoic acid; 3-Oxopropionyl-CoA; (S)-Methylmalonate semialdehyde; Enzyme N6-(lipoyl)lysine; Enzyme N6-(dihydrolipoyl)lysine; 2-(alpha-Hydroxypropyl)thiamine diphosphate; Enzyme N6-(S-propyldihydrolipoyl)lysine; 2-Methyl-trans-aconitate

[Modules complete in this genome]
- Propanoyl-CoA metabolism, propanoyl-CoA => succinyl-CoA (M00741)

[Related pathways]
- Glycolysis / Gluconeogenesis; Citrate cycle (TCA cycle); Glycine, serine and threonine metabolism; Cysteine and methionine metabolism; Valine, leucine and isoleucine degradation; beta-Alanine metabolism; Pyruvate metabolism; Pantothenate and CoA biosynthesis
